A KEGG organism pathway
Organism: Ktedonobacteria bacterium brp13 (Prokaryotes > Bacteria > Chloroflexota > unclassified Ktedonobacteria)
Projected from a reference pathway through KEGG orthologs, so not all of it need apply to this organism.

[Reactions]
- L-Asparagine => L-Aspartate. L-Asparagine + H2O <=> L-Aspartate + Ammonia (R00485, EC 3.5.1.1). Catalysed by L-asparaginase / beta-aspartyl-peptidase: ccbrp13_45860.
- 3-Cyano-L-alanine => gamma-Glutamyl-beta-cyanoalanine. 3-Cyano-L-alanine + L-Glutamate <=> gamma-Glutamyl-beta-cyanoalanine + H2O (R03970, EC 2.3.2.2). Catalysed by gamma-glutamyltranspeptidase / glutathione hydrolase: ccbrp13_25570.
- 3-Aminopropiononitrile => gamma-Glutamyl-beta-aminopropiononitrile. 3-Aminopropiononitrile + L-Glutamate <=> gamma-Glutamyl-beta-aminopropiononitrile + H2O (R03971, EC 2.3.2.2). Catalysed by gamma-glutamyltranspeptidase / glutathione hydrolase: ccbrp13_25570.
- Dhurrin => (S)-4-Hydroxymandelonitrile. Dhurrin + H2O <=> (S)-4-Hydroxymandelonitrile + beta-D-Glucose (R10035, EC 3.2.1.21). Catalysed by beta-glucosidase: ccbrp13_01080, ccbrp13_05890, ccbrp13_25510, ccbrp13_71120; beta-glucosidase: bglB (ccbrp13_09010), ccbrp13_48560, ccbrp13_59410.
- Glycine <=> L-Serine. 5,10-Methylenetetrahydrofolate + Glycine + H2O <=> Tetrahydrofolate + L-Serine (R00945, EC 2.1.2.1). Catalysed by glycine hydroxymethyltransferase: glyA (ccbrp13_27190), ccbrp13_58600.
- Prunasin => Mandelonitrile. Prunasin + H2O <=> Mandelonitrile + D-Glucose (R02558, EC 3.2.1.21). Catalysed by beta-glucosidase: ccbrp13_01080, ccbrp13_05890, ccbrp13_25510, ccbrp13_71120; beta-glucosidase: bglB, ccbrp13_48560, ccbrp13_59410.
- Amygdalin => Prunasin. Prunasin + D-Glucose <=> Amygdalin + H2O (R02985, EC 3.2.1.21). Catalysed by beta-glucosidase: ccbrp13_01080, ccbrp13_05890, ccbrp13_25510, ccbrp13_71120; beta-glucosidase: bglB, ccbrp13_48560, ccbrp13_59410.
- Lotaustralin => (2R)-2-Hydroxy-2-methylbutanenitrile. Lotaustralin + H2O <=> (2R)-2-Hydroxy-2-methylbutanenitrile + beta-D-Glucose (R10039, EC 3.2.1.21). Catalysed by beta-glucosidase: ccbrp13_01080, ccbrp13_05890, ccbrp13_25510, ccbrp13_71120; beta-glucosidase: bglB, ccbrp13_48560, ccbrp13_59410.
- Linamarin => Acetone cyanohydrin. Linamarin + H2O <=> Acetone cyanohydrin + beta-D-Glucose (R10040, EC 3.2.1.21). Catalysed by beta-glucosidase: ccbrp13_01080, ccbrp13_05890, ccbrp13_25510, ccbrp13_71120; beta-glucosidase: bglB, ccbrp13_48560, ccbrp13_59410.

[Compounds on the reference map, across all species]
Ammonia; Glycine; L-Aspartate; L-Serine; L-Phenylalanine; L-Tyrosine; L-Cysteine; L-Asparagine; L-Valine; Glutamate; L-Isoleucine; Formamide; Mandelonitrile; Prunasin; Hydrogen cyanide; Alanine; Linamarin; 3-Cyano-L-alanine; Acetone cyanohydrin; N-Hydroxy-L-tyrosine; (E)-2-Methylpropanal oxime; (S)-4-Hydroxymandelonitrile; (E)-4-Hydroxyphenylacetaldoxime; Dhurrin; 3-Aminopropiononitrile; gamma-Glutamyl-beta-cyanoalanine; alpha-Aminopropiononitrile; gamma-Amino-gamma-cyanobutanoate; gamma-Glutamyl-beta-aminopropiononitrile; Amygdalin; Lotaustralin; N,N-Dihydroxy-L-tyrosine; Phenylacetonitrile; (Z)-Phenylacetaldehyde oxime; (2R)-2-Hydroxy-2-methylbutanenitrile; (E)-2-Methylbutanal oxime; N-Hydroxy-L-phenylalanine; (E)-Phenylacetaldoxime; N,N-Dihydroxy-L-phenylalanine; N-Hydroxy-L-isoleucine; N,N-Dihydroxy-L-isoleucine; (Z)-2-Methylbutanal oxime; N-Hydroxy-L-valine; N,N-Dihydroxy-L-valine; (Z)-2-Methylpropanal oxime

The pathway described above: Cyanoamino acid metabolism - Ktedonobacteria bacterium brp13
KEGG pathway kbb00460
Class: Metabolism > Metabolism of other amino acids

[Related pathways]
- Alanine, aspartate and glutamate metabolism; Glycine, serine and threonine metabolism; Cysteine and methionine metabolism; Valine, leucine and isoleucine biosynthesis; Tyrosine metabolism; Phenylalanine metabolism; beta-Alanine metabolism; Selenocompound metabolism; D-Amino acid metabolism; Glutathione metabolism; Nitrogen metabolism
